L-phenylalanine degradation in Burkholderia diffusa

Class: Amino-acid degradation. Proteins placed by automatic annotation (unreviewed entries).

Sub-pathway: acetoacetate and fumarate from L-phenylalanine
Step 1 of 6: phenylalanine 4-monooxygenase (EC 1.14.16.1). Genes: BDI24065_03698 (A0A6P2MFA1)
  (6R)-L-erythro-5,6,7,8-tetrahydrobiopterin + L-phenylalanine + O2 = (4aS,6R)-4a-hydroxy-L-erythro-5,6,7,8-tetrahydrobiopterin + L-tyrosine [RHEA:20273]
Step 4 of 6: homogentisate 1,2-dioxygenase (EC 1.13.11.5). Genes: hmgA (BDI24065_03428, A0A6P2LYE3)
  homogentisate + O2 = 4-maleylacetoacetate + H(+) [RHEA:15449]

Not placed at a step:
Other members. Genes: BDI24065_03427 (A0A6P2LS74), BDI24065_05356 (A0A6P2PVX1)
